Pathway: Galactose metabolism - Candidatus Desulfovibrio trichonymphae
KEGG pathway dtr00052
Organism: Candidatus Desulfovibrio trichonymphae (Prokaryotes > Bacteria > Thermodesulfobacteriota > Desulfovibrio)
Projected from a reference pathway through KEGG orthologs, so not all of it need apply to this organism.
Class: Metabolism > Carbohydrate metabolism

[Reactions]
  UDP-alpha-D-galactose <=> UDP-glucose. UDP-glucose <=> UDP-alpha-D-galactose (R00291, EC 5.1.3.2). Catalysed by UDP-glucose 4-epimerase: galE (RSDT_0151), galE (RSDT_0591), RSDT_0942.
  D-Glucose 1-phosphate <=> UDP-glucose. UTP + D-Glucose 1-phosphate <=> Diphosphate + UDP-glucose (R00289, EC 2.7.7.9). Catalysed by UTP--glucose-1-phosphate uridylyltransferase: galU (RSDT_0062).
  D-Glucose 1-phosphate <=> alpha-D-Glucose 6-phosphate (R00959, EC 5.4.2.2). Catalysed by phosphoglucomutase: pgm (RSDT_0341).
